RNA degradation - Amycolatopsis japonica
KEGG pathway aja03018
Organism: Amycolatopsis japonica (Prokaryotes > Bacteria > Actinomycetota > Amycolatopsis)
Derived from the reference map by orthology, which does not show that the pathway is active here.
Class: Genetic Information Processing > Folding, sorting and degradation

Genes
  AJAP_29520: Hypothetical protein [K08300; EC 3.1.26.12]
  eno1 (AJAP_04190): Enolase [K01689; EC 4.2.1.11]
  eno2 (AJAP_15830): Enolase [K01689; EC 4.2.1.11]
  pnp (AJAP_27715): Polyribonucleotide nucleotidyltransferase [K00962; EC 2.7.7.8]
  recQ (AJAP_11665): ATP-dependent DNA helicase RecQ [K03654; EC 5.6.2.4]
  AJAP_29475: Hypothetical protein [K03654; EC 5.6.2.4]
  rho (AJAP_06040): Transcription termination factor Rho [K03628]
  AJAP_27635: Putative ribonuclease J [K12574; EC 3.1.-.-]
  AJAP_39185: Hypothetical protein [K04043]
  dnaK (AJAP_41200): Chaperone protein DnaK [K04043]
  groL1 (AJAP_02310): 60 kDa chaperonin 1 [K04077; EC 5.6.1.7]
  groL2 (AJAP_35910): 60 kDa chaperonin 2 [K04077; EC 5.6.1.7]
  ppk (AJAP_08700): Polyphosphate kinase [K00937; EC 2.7.4.1]
  AJAP_42215: Hypothetical protein [K00974; EC 2.7.7.72, 3.1.3.-, 3.1.4.-]
